IMP biosynthesis via de novo pathway in Rippkaea orientalis PCC 8801

Class: Purine metabolism. Proteins placed by automatic annotation (unreviewed entries).

Sub-pathway: N(1)-(5-phospho-D-ribosyl)glycinamide from 5-phospho-alpha-D-ribose 1-diphosphate
Step 1 of 2: amidophosphoribosyltransferase (EC 2.4.2.14). Genes: purF (PCC8801_4178, B7K655)
  5-phospho-beta-D-ribosylamine + L-glutamate + diphosphate = 5-phospho-alpha-D-ribose 1-diphosphate + L-glutamine + H2O [RHEA:14905]
Step 2 of 2: phosphoribosylamine--glycine ligase (EC 6.3.4.13). Genes: purD (PCC8801_3997, B7K5B0)
  5-phospho-beta-D-ribosylamine + glycine + ATP = N(1)-(5-phospho-beta-D-ribosyl)glycinamide + ADP + phosphate + H(+) [RHEA:17453]

Sub-pathway: N(2)-formyl-N(1)-(5-phospho-D-ribosyl)glycinamide from N(1)-(5-phospho-D-ribosyl)glycinamide (10-formyl THF route)
Step 1 of 1: phosphoribosylglycinamide formyltransferase 1 (EC 2.1.2.2). Genes: purN (PCC8801_1102, B7K134)
  N(1)-(5-phospho-beta-D-ribosyl)glycinamide + (6R)-10-formyltetrahydrofolate = N(2)-formyl-N(1)-(5-phospho-beta-D-ribosyl)glycinamide + (6S)-5,6,7,8-tetrahydrofolate + H(+) [RHEA:15053]

Sub-pathway: 5-amino-1-(5-phospho-D-ribosyl)imidazole from N(2)-formyl-N(1)-(5-phospho-D-ribosyl)glycinamide
Step 1 of 2: phosphoribosylformylglycinamidine synthase (EC 6.3.5.3). Genes: purL (PCC8801_3688, B7K2U7), purS (PCC8801_4135, B7K614)
  N(2)-formyl-N(1)-(5-phospho-beta-D-ribosyl)glycinamide + L-glutamine + ATP + H2O = 2-formamido-N(1)-(5-O-phospho-beta-D-ribosyl)acetamidine + L-glutamate + ADP + phosphate + H(+) [RHEA:17129]
Step 1 of 2: phosphoribosylformylglycinamidine synthase (EC 6.3.5.3); glutaminase (EC 3.5.1.2). Genes: purQ (PCC8801_4136, B7K615)
  N(2)-formyl-N(1)-(5-phospho-beta-D-ribosyl)glycinamide + L-glutamine + ATP + H2O = 2-formamido-N(1)-(5-O-phospho-beta-D-ribosyl)acetamidine + L-glutamate + ADP + phosphate + H(+) [RHEA:17129]
  L-glutamine + H2O = L-glutamate + NH4(+) [RHEA:15889]

Sub-pathway: 5-amino-1-(5-phospho-D-ribosyl)imidazole-4-carboxylate from 5-amino-1-(5-phospho-D-ribosyl)imidazole (N5-CAIR route)
Step 1 of 2: 5-(carboxyamino)imidazole ribonucleotide synthase (EC 6.3.4.18). Genes: purK (PCC8801_0574, B7JVU2)
  5-amino-1-(5-phospho-beta-D-ribosyl)imidazole + hydrogencarbonate + ATP = 5-carboxyamino-1-(5-phospho-D-ribosyl)imidazole + ADP + phosphate + 2 H(+) [RHEA:19317]
Step 2 of 2: 5-(carboxyamino)imidazole ribonucleotide mutase (EC 5.4.99.18). Genes: purE (PCC8801_3164, B7JY41)
  5-carboxyamino-1-(5-phospho-D-ribosyl)imidazole + H(+) = 5-amino-1-(5-phospho-D-ribosyl)imidazole-4-carboxylate [RHEA:13193]

Sub-pathway: 5-amino-1-(5-phospho-D-ribosyl)imidazole-4-carboxamide from 5-amino-1-(5-phospho-D-ribosyl)imidazole-4-carboxylate
Step 1 of 2: phosphoribosylaminoimidazolesuccinocarboxamide synthase (EC 6.3.2.6). Genes: purC (PCC8801_0356, B7K3D4)
  5-amino-1-(5-phospho-D-ribosyl)imidazole-4-carboxylate + L-aspartate + ATP = (2S)-2-[5-amino-1-(5-phospho-beta-D-ribosyl)imidazole-4-carboxamido]succinate + ADP + phosphate + 2 H(+) [RHEA:22628]
Step 2 of 2: adenylosuccinate lyase (EC 4.3.2.2). Genes: PCC8801_3530 (B7K1F3)
  N(6)-(1,2-dicarboxyethyl)-AMP = fumarate + AMP [RHEA:16853]
  (2S)-2-[5-amino-1-(5-phospho-beta-D-ribosyl)imidazole-4-carboxamido]succinate = 5-amino-1-(5-phospho-beta-D-ribosyl)imidazole-4-carboxamide + fumarate [RHEA:23920]

Sub-pathway: formate from 10-formyl-5,6,7,8-tetrahydrofolate
Step 1 of 1: formyltetrahydrofolate deformylase (EC 3.5.1.10). Genes: purU (PCC8801_4374, B7JVG3)
  (6R)-10-formyltetrahydrofolate + H2O = (6S)-5,6,7,8-tetrahydrofolate + formate + H(+) [RHEA:19833]
